Organism: Bombus terrestris. Proteins placed by automatic annotation (unreviewed entries).

Other members. Genes: LOC100651925 (A0A6P3U4C8)

Pathway: fatty acid metabolism (lipid metabolism) in Bombus terrestris.
